Pathway: Polyketide sugar unit biosynthesis - Paenarthrobacter ilicis
KEGG pathway pil00523
Organism: Paenarthrobacter ilicis (Prokaryotes > Bacteria > Actinomycetota > Paenarthrobacter)
Derived from the reference map by orthology, which does not show that the pathway is active here.
Only part of this genome's gene assignments is listed here.
Class: Metabolism > Metabolism of terpenoids and polyketides

Reactions:
dTDP-glucose => dTDP-4-oxo-6-deoxy-D-glucose. dTDP-glucose <=> dTDP-4-oxo-6-deoxy-D-glucose + H2O (R06513, EC 4.2.1.46). Catalysed by dTDP-glucose 4,6-dehydratase: rfbB (GMCHHGAN_001926).
